Adenosylcobalamin biosynthesis in gamma proteobacterium HTCC2207

Class: Cofactor biosynthesis. Proteins placed by automatic annotation (unreviewed entries).

Sub-pathway: adenosylcobalamin from cob(II)yrinate a,c-diamide
Step 2 of 7: corrinoid adenosyltransferase (EC 2.5.1.17). Genes: GB2207_06503 (Q1YQT0)
  2 cob(II)alamin + reduced [electron-transfer flavoprotein] + 2 ATP = 2 adenosylcob(III)alamin + 2 triphosphate + oxidized [electron-transfer flavoprotein] + 3 H(+) [RHEA:28671]
  2 cob(II)yrinate a,c diamide + reduced [electron-transfer flavoprotein] + 2 ATP = 2 adenosylcob(III)yrinate a,c-diamide + 2 triphosphate + oxidized [electron-transfer flavoprotein] + 3 H(+) [RHEA:11528]

Sub-pathway: precorrin-2 from uroporphyrinogen III
Step 1 of 1: uroporphyrinogen-III C-methyltransferase (EC 2.1.1.107); precorrin-2 dehydrogenase (EC 1.3.1.76); sirohydrochlorin ferrochelatase (EC 4.99.1.4). Genes: cysG (GB2207_01697, Q1YTL0)
  uroporphyrinogen III + 2 S-adenosyl-L-methionine = precorrin-2 + 2 S-adenosyl-L-homocysteine + H(+) [RHEA:32459]
  precorrin-2 + NAD(+) = sirohydrochlorin + NADH + 2 H(+) [RHEA:15613]
  siroheme + 2 H(+) = sirohydrochlorin + Fe(2+) [RHEA:24360]
